S-adenosyl-L-methionine biosynthesis in Bordetella genomosp. 2

Class: Amino-acid biosynthesis. Proteins placed by automatic annotation (unreviewed entries).

Sub-pathway: S-adenosyl-L-methionine from L-methionine
Step 1 of 1: methionine adenosyltransferase (EC 2.5.1.6). Genes: metK (CAL24_22705, A0A261V7T0)
  L-methionine + ATP + H2O = S-adenosyl-L-methionine + phosphate + diphosphate [RHEA:21080]
